Organism: Shewanella pealeana ATCC 700345. Proteins placed by automatic annotation (unreviewed entries).

Sub-pathway: (R)-lactate from methylglyoxal
Step 1 of 2: lactoylglutathione lyase (EC 4.4.1.5). Genes: Spea_2360 (A8H543)
  (R)-S-lactoylglutathione = methylglyoxal + glutathione [RHEA:19069]

Pathway: methylglyoxal degradation (secondary metabolite metabolism) in Shewanella pealeana ATCC 700345.
